A KEGG organism pathway
Organism: Methanospirillum purgamenti (Prokaryotes > Archaea > Methanobacteriota > Methanospirillum)
Derived from the reference map by orthology, which does not show that the pathway is active here.

Reactions:
- Enzyme N6-(dihydrolipoyl)lysine <=> Enzyme N6-(lipoyl)lysine. Enzyme N6-(dihydrolipoyl)lysine + NAD+ <=> Enzyme N6-(lipoyl)lysine + NADH + H+ (R07618, EC 1.8.1.4). Catalysed by dihydrolipoyl dehydrogenase: KHC33_03440.
- Dihydrolipoylprotein <=> Lipoylprotein. Dihydrolipoylprotein + NAD+ <=> Lipoylprotein + NADH + H+ (R03815, EC 1.8.1.4). Catalysed by dihydrolipoyl dehydrogenase: KHC33_03440.

Name of this pathway: Lipoic acid metabolism - Methanospirillum purgamenti
KEGG pathway mrtj00785
Class: Metabolism > Metabolism of cofactors and vitamins

Modules complete in this genome:
- Pyruvate oxidation, pyruvate => acetyl-CoA (M00307)
